Organism: Trochodendron aralioides
Source: MapMan bin assignment (PLAZA 5.0)

Genes assigned to this bin (2):
- TAR381G1331
- TAR362G0030

MapMan bin: Cell wall organisation > cellulose > cellulose synthase complex (CSC) > CSC components > class-A endo-1,4-beta-glucanase (KOR)
Identifier: 21.1.1.1.2
Parent bin: Cell wall organisation > cellulose > cellulose synthase complex (CSC) > CSC components
